Organism: Hymenobacter daecheongensis DSM 21074. Proteins placed by automatic annotation (unreviewed entries).

Sub-pathway: CMP-3-deoxy-D-manno-octulosonate from 3-deoxy-D-manno-octulosonate and CTP
Step 1 of 1: 3-deoxy-manno-octulosonate cytidylyltransferase (EC 2.7.7.38). Genes: kdsB (SAMN02745146_2692, A0A1M6HXT9)
  3-deoxy-alpha-D-manno-oct-2-ulosonate + CTP = CMP-3-deoxy-beta-D-manno-octulosonate + diphosphate [RHEA:23448]

Pathway: CMP-3-deoxy-D-manno-octulosonate biosynthesis (nucleotide-sugar biosynthesis) in Hymenobacter daecheongensis DSM 21074.
